Adenosylcobalamin biosynthesis in Schleiferilactobacillus perolens DSM 12744

Class: Cofactor biosynthesis. Proteins placed by automatic annotation (unreviewed entries).

Sub-pathway: adenosylcobalamin from cob(II)yrinate a,c-diamide
Step 2 of 7: corrinoid adenosyltransferase (EC 2.5.1.17). Genes: FD09_GL001983 (A0A0R1N0Z9)
  2 cob(II)yrinate a,c diamide + reduced [electron-transfer flavoprotein] + 2 ATP = 2 adenosylcob(III)yrinate a,c-diamide + 2 triphosphate + oxidized [electron-transfer flavoprotein] + 3 H(+) [RHEA:11528]
  2 cob(II)alamin + reduced [electron-transfer flavoprotein] + 2 ATP = 2 adenosylcob(III)alamin + 2 triphosphate + oxidized [electron-transfer flavoprotein] + 3 H(+) [RHEA:28671]
